AMP biosynthesis via de novo pathway in Botryotinia calthae

Class: Purine metabolism. Proteins placed by automatic annotation (unreviewed entries).

Sub-pathway: AMP from IMP
Step 1 of 2: adenylosuccinate synthase (EC 6.3.4.4). Genes: BOTCAL_0030g00140 (A0A4Y8DFP7)
  IMP + L-aspartate + GTP = N(6)-(1,2-dicarboxyethyl)-AMP + GDP + phosphate + 2 H(+) [RHEA:15753]
Step 2 of 2: adenylosuccinate lyase (EC 4.3.2.2). Genes: BOTCAL_0008g00130 (A0A4Y8DJ01)
  (2S)-2-[5-amino-1-(5-phospho-beta-D-ribosyl)imidazole-4-carboxamido]succinate = 5-amino-1-(5-phospho-beta-D-ribosyl)imidazole-4-carboxamide + fumarate [RHEA:23920]
  N(6)-(1,2-dicarboxyethyl)-AMP = fumarate + AMP [RHEA:16853]
